Organism: Asparagus officinalis
Source: MapMan bin assignment (PLAZA 5.0)

PLP-independent racemase (1):
evm.TU.AsparagusV1_07.1825.V1.1

MapMan bin: Amino acid metabolism > amino acid racemization
Identifier: 4.3
Parent bin: Amino acid metabolism
Child terms with annotated genes: Amino acid metabolism > amino acid racemization > PLP-independent amino acid racemase (1)
